Organism: Yeosuana aromativorans. Proteins placed by automatic annotation (unreviewed entries).

Sub-pathway: adenosylcobalamin from cob(II)yrinate a,c-diamide
Step 2 of 7: corrinoid adenosyltransferase (EC 2.5.1.17). Genes: GCM10007962_09760 (A0A8J3FEW2)
  2 cob(II)yrinate a,c diamide + reduced [electron-transfer flavoprotein] + 2 ATP = 2 adenosylcob(III)yrinate a,c-diamide + 2 triphosphate + oxidized [electron-transfer flavoprotein] + 3 H(+) [RHEA:11528]
  2 cob(II)alamin + reduced [electron-transfer flavoprotein] + 2 ATP = 2 adenosylcob(III)alamin + 2 triphosphate + oxidized [electron-transfer flavoprotein] + 3 H(+) [RHEA:28671]

Pathway: adenosylcobalamin biosynthesis (cofactor biosynthesis) in Yeosuana aromativorans.
